Protein modification > targeting peptide maturation > mitochondrion > mitochondrial intermediate peptidase (OCT1/MIP)
Musa acuminata, MapMan bin assignment (PLAZA 5.0)

Identifier: 18.11.2.4
Parent bin: Protein modification > targeting peptide maturation > mitochondrion

Genes assigned to this bin (1):
- Ma04_g28390
